L-leucine degradation in Eurystomus gularis

Class: Amino-acid degradation. Proteins placed by automatic annotation (unreviewed entries).

Sub-pathway: (S)-3-hydroxy-3-methylglutaryl-CoA from 3-isovaleryl-CoA
Step 1 of 3: isovaleryl-CoA dehydrogenase (EC 1.3.8.4); short-chain acyl-CoA dehydrogenase (EC 1.3.8.1). Genes: Ivd (EURGUL_R00035, A0A7L4DKG5)
  3-methylbutanoyl-CoA + oxidized [electron-transfer flavoprotein] + H(+) = 3-methylbut-2-enoyl-CoA + reduced [electron-transfer flavoprotein] [RHEA:12276]
  pentanoyl-CoA + oxidized [electron-transfer flavoprotein] + H(+) = (2E)-pentenoyl-CoA + reduced [electron-transfer flavoprotein] [RHEA:43456]
  hexanoyl-CoA + oxidized [electron-transfer flavoprotein] + H(+) = (2E)-hexenoyl-CoA + reduced [electron-transfer flavoprotein] [RHEA:43464]
  butanoyl-CoA + oxidized [electron-transfer flavoprotein] + H(+) = (2E)-butenoyl-CoA + reduced [electron-transfer flavoprotein] [RHEA:24004]
Step 2 of 3: methylcrotonoyl-CoA carboxylase (EC 6.4.1.4). Genes: Mccc2_0 (EURGUL_R02785, A0A7L4D7I6)
  3-methylbut-2-enoyl-CoA + hydrogencarbonate + ATP = 3-methyl-(2E)-glutaconyl-CoA + ADP + phosphate + H(+) [RHEA:13589]
